Organism: Clostridium lentum. Proteins placed by automatic annotation (unreviewed entries).

Member: phosphatidylglycerol--prolipoprotein diacylglyceryl transferase (EC 2.5.1.145). Genes: lgt (H8R92_11380, A0A8I0DMA0)
  L-cysteinyl-[prolipoprotein] + a 1,2-diacyl-sn-glycero-3-phospho-(1'-sn-glycerol) = an S-1,2-diacyl-sn-glyceryl-L-cysteinyl-[prolipoprotein] + sn-glycerol 1-phosphate + H(+) [RHEA:56712]

Pathway: lipoprotein biosynthesis (diacylglyceryl transfer) (protein modification) in Clostridium lentum.
